Fatty acid biosynthesis - Thermococcus nautili
KEGG pathway tnu00061
Organism: Thermococcus nautili (Prokaryotes > Archaea > Methanobacteriota > Thermococcus)
Derived from the reference map by orthology, which does not show that the pathway is active here.
Class: Metabolism > Lipid metabolism

Reactions:
  Acetoacetyl-[acp] <=> (3R)-3-Hydroxybutanoyl-[acyl-carrier protein]. (3R)-3-Hydroxybutanoyl-[acyl-carrier protein] + NADP+ <=> Acetoacetyl-[acp] + NADPH + H+ (R04533, EC 1.1.1.100). Catalysed by 3-oxoacyl-[acyl-carrier protein] reductase: BD01_0651.
  3-Oxohexanoyl-[acp] <=> (3R)-3-Hydroxyhexanoyl-[acyl-carrier protein]. (3R)-3-Hydroxyhexanoyl-[acyl-carrier protein] + NADP+ <=> 3-Oxohexanoyl-[acp] + NADPH + H+ (R04953, EC 1.1.1.100). Catalysed by 3-oxoacyl-[acyl-carrier protein] reductase: BD01_0651.
  3-Oxooctanoyl-[acp] <=> (3R)-3-Hydroxyoctanoyl-[acyl-carrier protein]. (3R)-3-Hydroxyoctanoyl-[acyl-carrier protein] + NADP+ <=> 3-Oxooctanoyl-[acp] + NADPH + H+ (R04536, EC 1.1.1.100). Catalysed by 3-oxoacyl-[acyl-carrier protein] reductase: BD01_0651.
  3-Oxodecanoyl-[acp] <=> (3R)-3-Hydroxydecanoyl-[acyl-carrier protein]. (3R)-3-Hydroxydecanoyl-[acyl-carrier protein] + NADP+ <=> 3-Oxodecanoyl-[acp] + NADPH (R04534, EC 1.1.1.100). Catalysed by 3-oxoacyl-[acyl-carrier protein] reductase: BD01_0651.
  3-Oxododecanoyl-[acp] <=> (3R)-3-Hydroxydodecanoyl-[acyl-carrier protein]. (3R)-3-Hydroxydodecanoyl-[acyl-carrier protein] + NADP+ <=> 3-Oxododecanoyl-[acp] + NADPH + H+ (R04964, EC 1.1.1.100). Catalysed by 3-oxoacyl-[acyl-carrier protein] reductase: BD01_0651.
  3-Oxotetradecanoyl-[acp] <=> (3R)-3-Hydroxytetradecanoyl-[acyl-carrier protein]. (3R)-3-Hydroxytetradecanoyl-[acyl-carrier protein] + NADP+ <=> 3-Oxotetradecanoyl-[acp] + NADPH + H+ (R04566, EC 1.1.1.100). Catalysed by 3-oxoacyl-[acyl-carrier protein] reductase: BD01_0651.
  3-Oxohexadecanoyl-[acp] <=> (3R)-3-Hydroxypalmitoyl-[acyl-carrier protein]. (3R)-3-Hydroxypalmitoyl-[acyl-carrier protein] + NADP+ <=> 3-Oxohexadecanoyl-[acp] + NADPH + H+ (R04543, EC 1.1.1.100). Catalysed by 3-oxoacyl-[acyl-carrier protein] reductase: BD01_0651.
  3-Oxoacyl-[acyl-carrier protein] <=> (3R)-3-Hydroxyacyl-[acyl-carrier protein]. (3R)-3-Hydroxyacyl-[acyl-carrier protein] + NADP+ <=> 3-Oxoacyl-[acyl-carrier protein] + NADPH + H+ (R02767, EC 1.1.1.100). Catalysed by 3-oxoacyl-[acyl-carrier protein] reductase: BD01_0651.
  3-Oxostearoyl-[acp] <=> (3R)-3-Hydroxyoctadecanoyl-[acyl-carrier protein]. 3-Oxostearoyl-[acp] + NADPH + H+ <=> (3R)-3-Hydroxyoctadecanoyl-[acyl-carrier protein] + NADP+ (R07763, EC 1.1.1.100). Catalysed by 3-oxoacyl-[acyl-carrier protein] reductase: BD01_0651.
